# Naphthalene degradation - Syntrophobacter fumaroxidans
KEGG pathway sfu00626
Organism: Syntrophobacter fumaroxidans (Prokaryotes > Bacteria > Thermodesulfobacteriota > Syntrophobacter)
Genes are placed on KEGG's reference pathway by orthology. The organism may not use every step.
Class: Metabolism > Xenobiotics biodegradation and metabolism

[Reactions]
  1-Hydroxymethylnaphthalene => 1-Naphthaldehyde. 1-Hydroxymethylnaphthalene + NAD+ <=> 1-Naphthaldehyde + NADH + H+ (R06917, EC 1.1.1.1). Catalysed by alcohol dehydrogenase, propanol-preferring: Sfum_0829.
  (2-Naphthyl)methanol => 2-Naphthaldehyde. (2-Naphthyl)methanol + NAD+ <=> 2-Naphthaldehyde + NADH + H+ (R06927, EC 1.1.1.1). Catalysed by alcohol dehydrogenase, propanol-preferring: Sfum_0829.
